MapMan bin: Photosynthesis > photophosphorylation > photosystem I
Species: Lupinus albus
Database: MapMan bin assignment (PLAZA 5.0)
Identifier: 1.1.4
Parent bin: Photosynthesis > photophosphorylation
Child terms with annotated genes: Photosynthesis > photophosphorylation > photosystem I > LHC-I complex (14); Photosynthesis > photophosphorylation > photosystem I > PS-I complex (21); Photosynthesis > photophosphorylation > photosystem I > assembly and maintenance (8)

Photosynthesis > photophosphorylation > photosystem I > LHC-I complex (14):
- Lalb_Chr12g0196901
- Lalb_Chr17g0349341
- Lalb_Chr01g0010091
- Lalb_Chr01g0010081
- Lalb_Chr01g0010071
- Lalb_Chr23g0267131
- Lalb_Chr12g0196881
- Lalb_Chr10g0100981
- Lalb_Chr18g0044791
- Lalb_Chr04g0254021
- Lalb_Chr19g0129641
- Lalb_Chr08g0232691
- Lalb_Chr12g0196911
- Lalb_Chr12g0196891

Photosynthesis > photophosphorylation > photosystem I > PS-I complex (21):
- Lalb_Chr07g0191761
- Lalb_Chr01g0015101
- Lalb_Chr23g0270521
- Lalb_Chr23g0275991
- Lalb_Chr14g0373231
- Lalb_Chr21g0314191
- Lalb_Chr22g0360781
- Lalb_Chr18g0048631
- Lalb_Chr19g0127611
- Lalb_Chr03g0028281
- Lalb_Chr25g0289731
- Lalb_Chr13g0296451
- Lalb_Chr25g0279971
- Lalb_Chr01g0020361
- Lalb_Chr06g0170911
- Lalb_Chr18g0057801
- Lalb_Chr02g0152921
- Lalb_Chr09g0319821
- Lalb_Chr05g0210951
- Lalb_Chr08g0233241
- Lalb_Chr01g0015091

Photosynthesis > photophosphorylation > photosystem I > assembly and maintenance (8):
Lalb_Chr19g0129801, Lalb_Chr21g0319431, Lalb_Chr04g0260371, Lalb_Chr24g0397641, Lalb_Chr23g0274521, Lalb_Chr01g0010051, Lalb_Chr02g0143771, Lalb_Chr21g0315091
